A KEGG organism pathway
Organism: Tribolium castaneum (red flour beetle) (Eukaryotes > Animals > Insects > Coleoptera)
Genes are placed on KEGG's reference pathway by orthology. The organism may not use every step.

Interactions and regulation (reference wiring, genes placed by orthology)
- rad50 binds mre11.
- rad50 is linked to nbs (relation type not given).
- 655173 [BABAM] binds 658609 [BRE] and 103314370 [BRCC3].

Genes
- mtSSB (663906): single-stranded DNA-binding protein, mitochondrial [K03111]
- rad50 (658288): rad50 [K10866; EC 3.6.-.-]
- mre11 (658136): meiotic recombination 11 [K10865]
- nbs (100142128): nbs [K10867]
- tefu (660142): serine-protein kinase ATM [K04728; EC 2.7.11.1]
- mus101 (100141743): DNA topoisomerase 2-binding protein 1 [K10728]
- 655173: BRISC and BRCA1-A complex member 1 [K20776]
- 658609: BRCA1-A complex subunit BRE [K12173]
- 103314370: lys-63-specific deubiquitinase BRCC36 [K11864; EC 3.4.19.-]
- 664162: probable 26S proteasome complex subunit sem1 [K10881]
- RpA-70 (658625): replication protein A 70 kDa DNA-binding subunit [K07466]
- Rpa2 (658683): replication protein A2 [K10739]
- 657575: replication protein A 32 kDa subunit [K10739]
- 656876: replication protein A 14 kDa subunit A [K10740]
- Rad51 (663507): spindle A-like protein [K04482]
- Rad51 (662986): spindle A-like protein [K04482]
- 662273: DNA repair protein RAD51 homolog 3 [K10870]
- Rad51D (656622): DNA repair protein RAD51 homolog 4 [K10871]
- 103315093: uncharacterized LOC103315093 [K10879]
- spn-B (659783): DNA repair protein XRCC3 [K10880]
- okr (656357): DNA repair and recombination protein RAD54-like [K10875; EC 5.6.2.-]
- PolD1 (655638): DNA polymerase delta catalytic subunit [K02327; EC 2.7.7.7]
- PolD2 (661566): DNA polymerase delta subunit 2 [K02328]
- PolD3 (656813): nucleolin [K03504]
- Top3beta (664404): DNA topoisomerase 3-beta-1 [K03165; EC 5.6.2.1]
- Top3alpha (662387): DNA topoisomerase 3-alpha [K03165; EC 5.6.2.1]
- mus81 (656130): crossover junction endonuclease MUS81 [K08991; EC 3.1.22.-]
- mms4 (661410): crossover junction endonuclease EME1 [K10882; EC 3.1.22.-]

This pathway is Homologous recombination - Tribolium castaneum (red flour beetle).
KEGG pathway tca03440
Class: Genetic Information Processing > Replication and repair
